A KEGG organism pathway
Organism: Callithrix jacchus (white-tufted-ear marmoset) (Eukaryotes > Animals > Mammals > Primates)
Projected from a reference pathway through KEGG orthologs, so not all of it need apply to this organism.

[Reaction sequence 1]
1. [Protein]-L-serine => (Xyl)1 (Ser)1. UDP-D-xylose + [Protein]-L-serine <=> UDP + G00154 (R05925, EC 2.4.2.26). Catalysed by protein xylosyltransferase: XYLT2 (100385693), XYLT1 (100404925).
2. (Xyl)1 (Ser)1 => (Gal)1 (Xyl)1 (Ser)1. UDP-D-galactose + G00154 <=> UDP + G00155 (R05926, EC 2.4.1.133). Catalysed by xylosylprotein 4-beta-galactosyltransferase: B4GALT7 (100397629).
3. (Gal)1 (Xyl)1 (Ser)1 => (Gal)2 (Xyl)1 (Ser)1. UDP-D-galactose + G00155 <=> UDP + G00156 (R05927, EC 2.4.1.134). Catalysed by galactosylxylosylprotein 3-beta-galactosyltransferase: B3GALT6 (100387131).
4. (Gal)2 (Xyl)1 (Ser)1 => (Gal)2 (GlcA)1 (Xyl)1 (Ser)1. UDP-D-glucuronate + G00156 <=> UDP + G00157 (R05928, EC 2.4.1.135). Catalysed by galactosylgalactosylxylosylprotein 3-beta-glucuronosyltransferase 3: B3GAT3 (100395367).

[Reaction sequence 2]
1. (Gal)2 (GlcA)1 (Xyl)1 (Ser)1 => (Gal)2 (GlcA)1 (GlcNAc)1 (Xyl)1 (Ser)1. UDP-N-acetyl-D-glucosamine + G00157 <=> UDP + G00162 (R05930, EC 2.4.1.223). Catalysed by alpha-1,4-N-acetylglucosaminyltransferase EXTL2: EXTL2 (100412156); alpha-1,4-N-acetylglucosaminyltransferase EXTL3: EXTL3 (100400452).
2. (Gal)2 (GlcA)1 (GlcNAc)1 (Xyl)1 (Ser)1 => (Gal)2 (GlcA)2 (GlcNAc)1 (Xyl)1 (Ser)1. UDP-D-glucuronate + G00162 <=> UDP + G00163 (R05935, EC 2.4.1.225). Catalysed by glucuronyl/N-acetylglucosaminyl transferase EXT1: EXT1 (100386964); glucuronyl/N-acetylglucosaminyl transferase EXT2: EXT2 (100400679).
3. (Gal)2 (GlcA)2 (GlcNAc)1 (Xyl)1 (Ser)1 => (Gal)2 (GlcA)2 (GlcNAc)2 (Xyl)1 (Ser)1. UDP-N-acetyl-D-glucosamine + G00163 <=> UDP + G00164 (R05936, EC 2.4.1.224). Catalysed by alpha-1,4-N-acetylglucosaminyltransferase EXTL1: EXTL1 (100412852); alpha-1,4-N-acetylglucosaminyltransferase EXTL3: EXTL3.

[Further reactions]
  G00164 + UDP-D-glucuronate <=> G00165 + UDP (R10138, EC 2.4.1.225). Catalysed by glucuronyl/N-acetylglucosaminyl transferase EXT1: EXT1; glucuronyl/N-acetylglucosaminyl transferase EXT2: EXT2.
  G00165 + UDP-N-acetyl-D-glucosamine <=> G13062 + UDP (R10139, EC 2.4.1.224). Catalysed by glucuronyl/N-acetylglucosaminyl transferase EXT1: EXT1; glucuronyl/N-acetylglucosaminyl transferase EXT2: EXT2.

[Other genes on the map]
  HS3ST1 (100392281): heparan sulfate glucosamine 3-O-sulfotransferase 1 [K01024; EC 2.8.2.23]
  GLCE (100402503): D-glucuronyl C5-epimerase [K01793; EC 5.1.3.17]
  HS2ST1 (100388469): heparan sulfate 2-O-sulfotransferase HS2ST1 [K02513; EC 2.8.2.-]
  HS6ST1 (100394849): heparan sulfate 6-O-sulfotransferase HS6ST1 [K02514; EC 2.8.2.-]
  NDST1 (100392379): bifunctional heparan sulfate N-deacetylase\/N-sulfotransferase 1 [K02576; EC 3.5.1.-, 2.8.2.8]
  NDST2 (100412886): bifunctional heparan sulfate N-deacetylase\/N-sulfotransferase 2 isoform X1 [K02577; EC 3.5.1.-, 2.8.2.8]
  100394816: bifunctional heparan sulfate N-deacetylase\/N-sulfotransferase 3 isoform X2 [K02578; EC 3.5.1.-, 2.8.2.8]
  100395907: bifunctional heparan sulfate N-deacetylase\/N-sulfotransferase 4 [K02579; EC 3.5.1.-, 2.8.2.8]
  HS3ST2 (100405177): heparan sulfate glucosamine 3-O-sulfotransferase 2 [K07808; EC 2.8.2.29]
  HS3ST3B1 (100413776): heparan sulfate glucosamine 3-O-sulfotransferase 3B1 [K07809; EC 2.8.2.30]
  HS3ST3A1 (100414502): heparan sulfate glucosamine 3-O-sulfotransferase 3A1 [K07809; EC 2.8.2.30]
  HS6ST2 (100398118): heparan sulfate 6-O-sulfotransferase HS6ST2 [K08102; EC 2.8.2.-]
  HS6ST3 (100402640): heparan sulfate 6-O-sulfotransferase HS6ST3 [K08103; EC 2.8.2.-]
  HS3ST5 (100402689): heparan sulfate glucosamine 3-O-sulfotransferase 5 [K08104; EC 2.8.2.23]

This pathway is Glycosaminoglycan biosynthesis - heparan sulfate / heparin - Callithrix jacchus (white-tufted-ear marmoset).
KEGG pathway cjc00534
Class: Metabolism > Glycan biosynthesis and metabolism

[Modules complete in this genome]
  Glycosaminoglycan biosynthesis, linkage tetrasaccharide (M00057)
  Glycosaminoglycan biosynthesis, heparan sulfate backbone (M00059)
